Riboflavin metabolism - Chitinophaga caeni
KEGG pathway cbae00740
Organism: Chitinophaga caeni (Prokaryotes > Bacteria > Bacteroidota > Chitinophaga)
Projected from a reference pathway through KEGG orthologs, so not all of it need apply to this organism.
Class: Metabolism > Metabolism of cofactors and vitamins

Riboflavin biosynthesis, plants and bacteria, GTP => riboflavin/FMN/FAD (module M00125, partly present)
(1) GTP => 2,5-Diamino-6-(5-phospho-D-ribosylamino)pyrimidin-4(3H)-one. GTP + 4 H2O <=> Formate + 2,5-Diamino-6-(5-phospho-D-ribosylamino)pyrimidin-4(3H)-one + 2 Orthophosphate (R00425, EC 3.5.4.25). Catalysed by 3,4-dihydroxy 2-butanone 4-phosphate synthase / GTP cyclohydrolase II: COR50_13485.
(2) 2,5-Diamino-6-(5-phospho-D-ribosylamino)pyrimidin-4(3H)-one => 5-Amino-6-(5'-phosphoribosylamino)uracil. 2,5-Diamino-6-(5-phospho-D-ribosylamino)pyrimidin-4(3H)-one + H2O <=> 5-Amino-6-(5'-phosphoribosylamino)uracil + Ammonia (R03459, EC 3.5.4.26). Catalysed by diaminohydroxyphosphoribosylaminopyrimidine deaminase / 5-amino-6-(5-phosphoribosylamino)uracil reductase: ribD (COR50_11295).
(3) 5-Amino-6-(5'-phosphoribosylamino)uracil => 5-Amino-6-(5'-phospho-D-ribitylamino)uracil. 5-Amino-6-(5'-phospho-D-ribitylamino)uracil + NADP+ <=> 5-Amino-6-(5'-phosphoribosylamino)uracil + NADPH + H+ (R03458, EC 1.1.1.193). Catalysed by diaminohydroxyphosphoribosylaminopyrimidine deaminase / 5-amino-6-(5-phosphoribosylamino)uracil reductase: ribD.
(4) 5-Amino-6-(5'-phospho-D-ribitylamino)uracil => 5-Amino-6-(1-D-ribitylamino)uracil. Reaction R07280. No gene is listed for this step.
(5) New starting compound: D-Ribulose 5-phosphate => L-3,4-Dihydroxybutan-2-one 4-phosphate. D-Ribulose 5-phosphate <=> L-3,4-Dihydroxybutan-2-one 4-phosphate + Formate (R07281, EC 4.1.99.12). Catalysed by 3,4-dihydroxy 2-butanone 4-phosphate synthase / GTP cyclohydrolase II: COR50_13485.
(6) 5-Amino-6-(1-D-ribitylamino)uracil + L-3,4-Dihydroxybutan-2-one 4-phosphate => 6,7-Dimethyl-8-(D-ribityl)lumazine. 5-Amino-6-(1-D-ribitylamino)uracil + L-3,4-Dihydroxybutan-2-one 4-phosphate <=> 6,7-Dimethyl-8-(D-ribityl)lumazine + 2 H2O + Orthophosphate (R04457, EC 2.5.1.78). Catalysed by 6,7-dimethyl-8-ribityllumazine synthase: COR50_16110.
(7) 6,7-Dimethyl-8-(D-ribityl)lumazine => Riboflavin. 2 6,7-Dimethyl-8-(D-ribityl)lumazine <=> Riboflavin + 5-Amino-6-(1-D-ribitylamino)uracil (R00066, EC 2.5.1.9). Catalysed by riboflavin synthase: COR50_10115.
(8) Riboflavin => FMN. ATP + Riboflavin <=> ADP + FMN (R00549, EC 2.7.1.26). Catalysed by riboflavin kinase / FMN adenylyltransferase: COR50_21335.
(9) FMN => FAD. ATP + FMN <=> Diphosphate + FAD (R00161, EC 2.7.7.2). Catalysed by riboflavin kinase / FMN adenylyltransferase: COR50_21335.

Further reactions
  FMN => Riboflavin. FMN + H2O <=> Riboflavin + Orthophosphate (R00548, EC 3.1.3.2). Catalysed by tartrate-resistant acid phosphatase type 5: COR50_07825.
  Dimethylallyl phosphate + Reduced FMN => Prenylated FMNH2. Dimethylallyl phosphate + Reduced FMN <=> Prenylated FMNH2 + Orthophosphate (R11225, EC 2.5.1.129). Catalysed by flavin prenyltransferase: COR50_12930.
